Prephenate biosynthesis in Vibrio genomosp. F10

Class: Metabolic intermediate biosynthesis. Proteins placed by automatic annotation (unreviewed entries).

Sub-pathway: prephenate from chorismate
Step 1 of 1: chorismate mutase (EC 5.4.99.5); prephenate dehydrogenase (EC 1.3.1.12). Genes: tyrA (A6E14_04710, A0A1B9R2J0)
  chorismate = prephenate [RHEA:13897]
  prephenate + NAD(+) = 3-(4-hydroxyphenyl)pyruvate + CO2 + NADH [RHEA:13869]
Step 1 of 1: chorismate mutase (EC 5.4.99.5); prephenate dehydratase (EC 4.2.1.51). Genes: A6E14_11545 (A0A1B9QXV1)
  chorismate = prephenate [RHEA:13897]
  prephenate + H(+) = 3-phenylpyruvate + CO2 + H2O [RHEA:21648]
